A KEGG organism pathway
Organism: Pyrus x bretschneideri (Chinese white pear) (Eukaryotes > Plants > Eudicots > Rose family)
The steps and any description are KEGG's general ones. This genome's genes are matched to them by orthology.

Reaction sequence 1:
(1) L-Glutamate => N-Acetyl-L-glutamate. Acetyl-CoA + L-Glutamate <=> CoA + N-Acetyl-L-glutamate (R00259, EC 2.3.1.1). Catalysed by glutamate N-acetyltransferase / amino-acid N-acetyltransferase: 103941611, 103963559, 103965745; amino-acid N-acetyltransferase: 103952659, 103945796.
(2) N-Acetyl-L-glutamate => N-Acetyl-L-glutamate 5-phosphate. ATP + N-Acetyl-L-glutamate <=> ADP + N-Acetyl-L-glutamate 5-phosphate (R02649, EC 2.7.2.8). Catalysed by acetylglutamate kinase: 103965981.
(3) N-Acetyl-L-glutamate 5-phosphate => N-Acetyl-L-glutamate 5-semialdehyde. N-Acetyl-L-glutamate 5-semialdehyde + Orthophosphate + NADP+ <=> N-Acetyl-L-glutamate 5-phosphate + NADPH + H+ (R03443, EC 1.2.1.38). Catalysed by N-acetyl-gamma-glutamyl-phosphate reductase: 103936973, 103936068, 103936072, 103967990, 103968002.
(4) N-Acetyl-L-glutamate 5-semialdehyde => N-Acetylornithine. N-Acetylornithine + 2-Oxoglutarate <=> N-Acetyl-L-glutamate 5-semialdehyde + L-Glutamate (R02283, EC 2.6.1.11). Catalysed by acetylornithine aminotransferase: 103933760.
(5) N-Acetylornithine => L-Ornithine. N-Acetylornithine + H2O <=> Acetate + L-Ornithine (R00669, EC 3.5.1.14, 3.5.1.16). Catalysed by acetylornithine deacetylase: 103967453, 103965729; aminoacylase: 103949509, 103932870, 103936000. Alternatively: N-Acetylornithine + L-Glutamate <=> L-Ornithine + N-Acetyl-L-glutamate (R02282, EC 2.3.1.35). Catalysed by glutamate N-acetyltransferase / amino-acid N-acetyltransferase: 103941611, 103963559, 103965745.

Reaction sequence 2:
(1) Carbamoyl phosphate + L-Ornithine => L-Citrulline. Carbamoyl phosphate + L-Ornithine <=> Orthophosphate + L-Citrulline (R01398, EC 2.1.3.3). Catalysed by ornithine carbamoyltransferase: 103928726, 103954950, 103955380.
(2) L-Citrulline + L-Aspartate => N-(L-Arginino)succinate. ATP + L-Citrulline + L-Aspartate <=> AMP + Diphosphate + N-(L-Arginino)succinate (R01954, EC 6.3.4.5). Catalysed by argininosuccinate synthase: 103950029, 103938236, 103938237.
(3) N-(L-Arginino)succinate => L-Arginine + Fumarate. N-(L-Arginino)succinate <=> Fumarate + L-Arginine (R01086, EC 4.3.2.1). Catalysed by argininosuccinate lyase: 103944376, 103942073, 103956249.

Reaction sequence 3 (genes listed for only part of it):
(1) Ammonia => L-Glutamine. ATP + L-Glutamate + Ammonia <=> ADP + Orthophosphate + L-Glutamine (R00253, EC 6.3.1.2). Catalysed by glutamine synthetase: 103931159, 103932105, 103943201, 103950553, 103943555, 103959902, 103959439.
(2) L-Glutamine => Carbamoyl phosphate. 2 ATP + L-Glutamine + HCO3- + H2O <=> 2 ADP + Orthophosphate + L-Glutamate + Carbamoyl phosphate (R00575, EC 6.3.5.5). Catalysed by carbamoyl-phosphate synthase large subunit: 103948891, 103930652; carbamoyl-phosphate synthase small subunit: 103954624, 103954594, 103963749.
(3) Carbamoyl phosphate => L-Citrulline. Reaction R01398 (103928726, 103954950, 103955380), as in step 1 of reaction sequence 2.
(4) L-Citrulline => N-(L-Arginino)succinate. Reaction R01954 (103950029, 103938236, 103938237), as in step 2 of reaction sequence 2.
(5) N-(L-Arginino)succinate => L-Arginine. Reaction R01086 (103944376, 103942073, 103956249), as in step 3 of reaction sequence 2.
(6) L-Arginine => CO2 + Ammonia. Reaction R13308. No gene is listed for this step.

Further reactions:
* N-Acetyl-L-citrulline => L-Citrulline. N-Acetyl-L-citrulline + H2O <=> Acetate + L-Citrulline (R09107, EC 3.5.1.16). Catalysed by acetylornithine deacetylase: 103967453, 103965729.
* L-Arginine => L-Ornithine + Urea. L-Arginine + H2O <=> L-Ornithine + Urea (R00551, EC 3.5.3.1). Catalysed by arginase: 103957936.
* L-Glutamate <=> Ammonia. L-Glutamate + NAD+ + H2O <=> 2-Oxoglutarate + Ammonia + NADH + H+ (R00243, EC 1.4.1.3). Catalysed by glutamate dehydrogenase (NAD(P)+): 103944408, 103952775, 103953694, 103956212.
* L-Glutamate <=> Ammonia. L-Glutamate + NADP+ + H2O <=> 2-Oxoglutarate + Ammonia + NADPH + H+ (R00248, EC 1.4.1.3, 1.4.1.4). Catalysed by glutamate dehydrogenase (NAD(P)+): 103944408, 103952775, 103953694, 103956212; glutamate dehydrogenase (NADP+): 103957149.
* L-Arginine <=> L-Citrulline. 2 L-Arginine + 4 Oxygen + 3 NADPH + 3 H+ <=> 2 Nitric oxide + 2 L-Citrulline + 3 NADP+ + 4 H2O (R00557, EC 1.14.13.39). Catalysed by nitric oxide-associated protein 1, plant: 103959816, 103961947.
* L-Glutamine => Ammonia. L-Glutamine + H2O <=> L-Glutamate + Ammonia (R00256, EC 6.3.5.5). Catalysed by carbamoyl-phosphate synthase large subunit: 103948891, 103930652; carbamoyl-phosphate synthase small subunit: 103954624, 103954594, 103963749.
* 2-Oxoglutarate => L-Glutamate. L-Alanine + 2-Oxoglutarate <=> Pyruvate + L-Glutamate (R00258, EC 2.6.1.2). Catalysed by alanine transaminase: 103951631; glutamate--glyoxylate aminotransferase: 103949832.
* 2-Oxoglutarate => L-Glutamate. L-Aspartate + 2-Oxoglutarate <=> Oxaloacetate + L-Glutamate (R00355, EC 2.6.1.1). Catalysed by aspartate aminotransferase, cytoplasmic: 103957474; aspartate aminotransferase, mitochondrial: 103967404.

Compounds on the reference map, across all species:
CO2; Ammonia; L-Glutamate; 2-Oxoglutarate; L-Aspartate; L-Arginine; L-Glutamine; L-Ornithine; Urea; Fumarate; Carbamoyl phosphate; L-Citrulline; N-Acetylornithine; N-Acetyl-L-glutamate; Urea-1-carboxylate; N-Acetyl-L-glutamate 5-semialdehyde; N-(L-Arginino)succinate; N-Acetyl-L-glutamate 5-phosphate; N-Acetyl-L-citrulline; LysW-L-glutamate; LysW-L-glutamyl 5-phosphate; LysW-L-glutamate 5-semialdehyde; LysW-L-ornithine

Name of this pathway: Arginine biosynthesis - Pyrus x bretschneideri (Chinese white pear)
KEGG pathway pxb00220
Class: Metabolism > Amino acid metabolism

Modules complete in this genome:
* Ornithine biosynthesis, glutamate => ornithine (M00028)
* Arginine biosynthesis, ornithine => arginine (M00844)

Related pathways:
* Citrate cycle (TCA cycle); Pyrimidine metabolism; Alanine, aspartate and glutamate metabolism; Arginine and proline metabolism; D-Amino acid metabolism; Nitrogen metabolism
